Nitrogen metabolism - Elizabethkingia ursingii
KEGG pathway ego00910
Organism: Elizabethkingia ursingii (Prokaryotes > Bacteria > Bacteroidota > Elizabethkingia)
The steps and any description are KEGG's general ones. This genome's genes are matched to them by orthology.
Class: Metabolism > Energy metabolism

The biological process of the nitrogen cycle is a complex interplay among different microorganisms catalyzing different reactions, where nitrogen is found in various oxidation states ranging from +5 in nitrate to -3 in ammonia. The core nitrogen cycle involves four reduction pathways and two oxidation pathways. Nitrogen fixation is the process of reducing atmospheric molecular nitrogen to ammonia, a biologically useful reduced form incorporated into amino acids and other vital compounds. The ability of fixing atmospheric nitrogen by the nitrogenase enzyme complex is present in restricted prokaryotes (diazotrophs). The other reduction pathways are assimilatory nitrate reduction and dissimilatory nitrate reduction both for conversion to ammonia, and denitrification. Denitrification is a respiration in which nitrate or nitrite is reduced as a terminal electron acceptor under low oxygen or anoxic conditions, producing gaseous nitrogen compounds (N2, NO and N2O) to the atmosphere. The two oxidation pathways are nitrification and anaerobic ammonium oxidation (anammox). Nitrification is the oxidation of ammonia (NH3) with oxygen into nitrite followed by the oxidation of nitrite into nitrate. The first step is performed by ammonia-oxidizing microorganisms (e.g., Nitrosomonas and Nitrosococcus) and the second step by nitrite-oxidizing microorganisms (e.g., Nitrobacter). Anammox is a biochemical process of oxidizing ammonium (NH4+) into dinitrogen gas (N2) using nitrite as an electron acceptor. It occurs in the anammoxosome, a membrane bound compartment inside the cytoplasm, of anammox bacteria (e.g., Planctomycetes).

Reactions
Nitrite => Nitric oxide. Nitric oxide + H2O + Ferricytochrome c <=> Nitrite + Ferrocytochrome c + H+ (R00783, EC 1.7.2.1). Catalysed by nitrite reductase (NO-forming): BBD34_13705.
Nitrite => Nitric oxide. Nitric oxide + H2O + Oxidized azurin <=> Nitrite + Reduced azurin + H+ (R00785, EC 1.7.2.1). Catalysed by nitrite reductase (NO-forming): BBD34_13705.
Nitric oxide => Nitrous oxide. 2 Nitric oxide + 2 Ferrocytochrome c + 2 H+ <=> Nitrous oxide + 2 Ferricytochrome c + H2O (R00294, EC 1.7.2.5). Catalysed by nitric oxide reductase subunit B: BBD34_13730.
Ammonia => L-Glutamine. ATP + L-Glutamate + Ammonia <=> ADP + Orthophosphate + L-Glutamine (R00253, EC 6.3.1.2). Catalysed by glutamine synthetase: BBD34_15355.
L-Glutamate <=> Ammonia. L-Glutamate + NADP+ + H2O <=> 2-Oxoglutarate + Ammonia + NADPH + H+ (R00248, EC 1.4.1.13, 1.4.1.4). Catalysed by glutamate dehydrogenase (NADP+): BBD34_09990; glutamate synthase (NADPH) large chain: BBD34_02060; glutamate synthase (NADPH) small chain: gltD (BBD34_02055).
L-Glutamine => L-Glutamate. 2 L-Glutamate + NADP+ <=> L-Glutamine + 2-Oxoglutarate + NADPH + H+ (R00114, EC 1.4.1.13). Catalysed by glutamate synthase (NADPH) large chain: BBD34_02060; glutamate synthase (NADPH) small chain: gltD.
CO2 => HCO3-. HCO3- + H+ <=> CO2 + H2O (R10092, EC 4.2.1.1). Catalysed by carbonic anhydrase: BBD34_03225, BBD34_08025; carbonic anhydrase: BBD34_14725.
2-Nitropropane => Nitrite. Ethylnitronate + Oxygen + Reduced FMN <=> Acetaldehyde + Nitrite + FMN + H2O (R00025, EC 1.13.12.16). Catalysed by nitronate monooxygenase: BBD34_14425.
